Phylloquinone biosynthesis

Organism: Nymphaea colorata
Source: Plant Reactome R-NCO-1119498; GO: phylloquinone biosynthetic process (GO:0042372)

Inferred computationally, by protein orthology, from the curated rice pathway; names of forms and residue numbers follow that pathway's proteins.

Parent pathway: Cofactor biosyntheses

Steps (the source gives no order):

(1) isochorismate synthase, plastid
Equation: CRSM => isochorismate
Takes place in: plastid stroma
Catalysed by: NC14G0011180, isochorismate synthase activity (EC 5.4.4.2)
Where:
  CRSM = chorismic acid
  isochorismate = isochorismic acid

(2) 4-(2'-carboxyphenyl)-4-oxobutyryl-CoA->coenzyme A+1,4-dihydroxy-2-naphthoate
Equation: 4-(2'-carboxyphenyl)-4-oxobutyryl-CoA [cytoplasm] => CoA-SH [plastid stroma] + 1,4-dihydroxy-2-naphthoate [plastid stroma]
Catalysed by: NC11G0123960 [plastid stroma]
Where:
  CoA-SH = coenzyme A(4-)
  1,4-dihydroxy-2-naphthoate = 1,4-dihydroxy-2-naphthoic acid

Genes (2): NC11G0123960, NC14G0011180